Organism: Triticum turgidum
Source: MapMan bin assignment (PLAZA 5.0)

Genes assigned to this bin (1):
- TRITD4Bv1G125470

MapMan bin: Cellular respiration > oxidative phosphorylation > cytochrome c oxidase complex > accessory assembly components > component COX16
Identifier: 2.4.5.2.4
Parent bin: Cellular respiration > oxidative phosphorylation > cytochrome c oxidase complex > accessory assembly components
